One subsystem of 2754725.3 (emmamglass/ProbioticsAndWomensHealth), a genome-scale metabolic model of Corynebacterium incognitum: 10 reactions and 8 genes.
The model file names no subsystems; reactions are grouped by the subsystem or pathway that their identifiers have in BiGG, VMH, KEGG or MetaCyc, so a group may be only a fragment of its pathway.
Gene identifiers with a prefix, such as car:cauri_0457, appear to be sequence matches in KEGG and can belong to other species.

1. Phosphoglucosamine Mutase, EC 5.4.2.10
   D-Glucosamine phosphate <=> D-Glucosamine1-phosphate  (cytosol)
   Genes: car:cauri_0457

2. Glucosamine-1-Phosphate N-Acetyltransferase, EC 2.3.1.157
   Acetyl-CoA + D-Glucosamine1-phosphate => CoA + H+ + N-Acetyl-D-glucosamine1-phosphate  (cytosol)
   Genes: cstr:CBE89_09085

3. Udp-N-Acetylglucosamine Diphosphorylase, EC 2.7.7.23
   N-Acetyl-D-glucosamine1-phosphate + UTP <=> PPi + UDP-N-acetylglucosamine  (cytosol)
   Genes: cstr:CBE89_09085

4. UDP-N-acetyl-D-glucosamine 2-epimerase, EC 5.1.3.14
   UDP-N-acetylglucosamine <=> UDP-N-acetyl-D-mannosamine  (cytosol)
   Genes: csp:WM42_2155

5. UDP-N-acetyl-D-mannosamine:NAD+ 1-oxidoreductase, EC 1.1.1.-, 1.1.1.336
   H2O + 2 NAD + UDP-N-acetyl-D-mannosamine <=> UDP-N-acetyl-D-mannosaminouronate + 2 NADH + 3 H+  (cytosol)
   Genes: cmin:NCTC10288_00689

6. Phosphoenolpyruvate:Udp-N-Acetyl-D-Glucosamine 1-Carboxyvinyl-Transferase, EC 2.5.1.7
   UDP-N-acetylglucosamine + Phosphoenolpyruvate => UDP-N-acetylglucosamine enolpyruvate + Phosphate  (cytosol)
   Genes: car:cauri_2142

7. UDP-N-acetylmuramate:NADP+ oxidoreductase, EC 1.1.1.158, 1.3.1.98
   NADP + UDP-MurNAc <=> NADPH + H+ + UDP-N-acetylglucosamine enolpyruvate  (cytosol)
   Genes: cee:CENDO_01470

8. UDP-N-acetylmuramate:NADP+ oxidoreductase, EC 1.1.1.158, 1.3.1.98
   UDP-MurNAc + NAD <=> NADH + H+ + UDP-N-acetylglucosamine enolpyruvate  (cytosol)
   Genes: cee:CENDO_01470

9. chitobiose N-acetylglucosaminohydrolase, EC 3.2.1.52
   Chitobiose + H2O <=> 2 N-Acetyl-beta-D-glucosamine  (cytosol)
   Genes: camg:CAMM_11685

10. RXN-1223, EC 3.13.1.1
   UDP-glucose + Sulfite <=> UDP-6-sulfoquinovose + H2O  (cytosol)
   Genes: csx:CSING_04825

Genes: car:cauri_0457, csp:WM42_2155, car:cauri_2142, camg:CAMM_11685, cmin:NCTC10288_00689, cee:CENDO_01470, csx:CSING_04825, cstr:CBE89_09085

Subsystem: Amino sugar and nucleotide sugar metabolism